A KEGG organism pathway
Organism: Permianibacter aggregans (Prokaryotes > Bacteria > other Gammaproteobacteria > Permianibacter)
Projected from a reference pathway through KEGG orthologs, so not all of it need apply to this organism.

Reaction sequence 1 (genes listed for only part of it)
1) Acetyl-CoA <=> Acetoacetyl-CoA. 2 Acetyl-CoA <=> CoA + Acetoacetyl-CoA (R00238, EC 2.3.1.9). Catalysed by acetyl-CoA C-acetyltransferase: E2H98_18820.
2) Acetoacetyl-CoA + Acetyl-CoA => (S)-3-Hydroxy-3-methylglutaryl-CoA. Reaction R01978. No gene is listed for this step.
3) (S)-3-Hydroxy-3-methylglutaryl-CoA => Acetoacetate + Acetyl-CoA. (S)-3-Hydroxy-3-methylglutaryl-CoA <=> Acetyl-CoA + Acetoacetate (R01360, EC 4.1.3.4). Catalysed by hydroxymethylglutaryl-CoA lyase: E2H98_18795.
4) Acetoacetate <=> (R)-3-Hydroxybutanoate. (R)-3-Hydroxybutanoate + NAD+ <=> Acetoacetate + NADH + H+ (R01361, EC 1.1.1.30). Catalysed by 3-hydroxybutyrate dehydrogenase: E2H98_18720.
5) From the product of step 3: Acetoacetate => Acetone. Reaction R01366. No gene is listed for this step.

Further reactions
  4-Aminobutanoate <=> Succinate semialdehyde. 4-Aminobutanoate + 2-Oxoglutarate <=> Succinate semialdehyde + L-Glutamate (R01648, EC 2.6.1.19). Catalysed by 4-aminobutyrate aminotransferase: gabT (E2H98_06955).
  Acetoacetate <=> Acetoacetyl-CoA. Succinyl-CoA + Acetoacetate <=> Succinate + Acetoacetyl-CoA (R00410, EC 2.8.3.5). Catalysed by 3-oxoacid CoA-transferase subunit A: E2H98_18790; 3-oxoacid CoA-transferase subunit B: E2H98_18785.
  Succinate <=> Fumarate. Quinone + Succinate <=> Hydroquinone + Fumarate (R02164, EC 1.3.5.1). Catalysed by succinate dehydrogenase flavoprotein subunit: sdhA (E2H98_01620); succinate dehydrogenase iron-sulfur subunit: E2H98_01615; succinate dehydrogenase cytochrome b subunit: sdhC (E2H98_01630); succinate dehydrogenase membrane anchor subunit: sdhD (E2H98_01625).
  Pyruvate => (S)-2-Acetolactate. (S)-2-Acetolactate + CO2 <=> 2 Pyruvate (R00226, EC 2.2.1.6). Catalysed by acetolactate synthase I/II/III large subunit: E2H98_06115; acetolactate synthase II small subunit: ilvM (E2H98_06110).
  Pyruvate => Acetyl-CoA. 2 Reduced ferredoxin + Acetyl-CoA + CO2 + 2 H+ <=> 2 Oxidized ferredoxin + Pyruvate + CoA (R01196, EC 1.2.7.11). Catalysed by 2-oxoglutarate/2-oxoacid ferredoxin oxidoreductase subunit alpha: E2H98_16910; 2-oxoglutarate/2-oxoacid ferredoxin oxidoreductase subunit beta: E2H98_16915.
  Butanoyl-CoA => Crotonoyl-CoA. Butanoyl-CoA + FAD <=> FADH2 + Crotonoyl-CoA (R01175, EC 1.3.8.1). Catalysed by butyryl-CoA dehydrogenase: E2H98_18815.
  Crotonoyl-CoA <=> (S)-3-Hydroxybutanoyl-CoA. (S)-3-Hydroxybutanoyl-CoA <=> Crotonoyl-CoA + H2O (R03026, EC 4.2.1.17). Catalysed by 3-hydroxyacyl-CoA dehydrogenase / enoyl-CoA hydratase / 3-hydroxybutyryl-CoA epimerase: fadJ (E2H98_16280); 3-hydroxyacyl-CoA dehydrogenase / enoyl-CoA hydratase / 3-hydroxybutyryl-CoA epimerase / enoyl-CoA isomerase: fadB (E2H98_11080).
  (S)-3-Hydroxybutanoyl-CoA <=> Acetoacetyl-CoA. (S)-3-Hydroxybutanoyl-CoA + NAD+ <=> Acetoacetyl-CoA + NADH + H+ (R01975, EC 1.1.1.35). Catalysed by 3-hydroxyacyl-CoA dehydrogenase / enoyl-CoA hydratase / 3-hydroxybutyryl-CoA epimerase: fadJ; 3-hydroxyacyl-CoA dehydrogenase / enoyl-CoA hydratase / 3-hydroxybutyryl-CoA epimerase / enoyl-CoA isomerase: fadB.
  (S)-3-Hydroxybutanoyl-CoA <=> (R)-3-Hydroxybutanoyl-CoA (R03276, EC 5.1.2.3). Catalysed by 3-hydroxyacyl-CoA dehydrogenase / enoyl-CoA hydratase / 3-hydroxybutyryl-CoA epimerase: fadJ; 3-hydroxyacyl-CoA dehydrogenase / enoyl-CoA hydratase / 3-hydroxybutyryl-CoA epimerase / enoyl-CoA isomerase: fadB.
  (R)-3-Hydroxybutanoyl-CoA <=> Acetoacetyl-CoA. (R)-3-Hydroxybutanoyl-CoA + NADP+ <=> Acetoacetyl-CoA + NADPH + H+ (R01977, EC 1.1.1.36). Catalysed by acetoacetyl-CoA reductase: phbB (E2H98_03370).
  (R)-3-Hydroxybutanoyl-CoA <=> Poly-beta-hydroxybutyrate. n (R)-3-Hydroxybutanoyl-CoA <=> Poly-beta-hydroxybutyrate + n CoA (R04254, EC 2.3.1.304). Catalysed by poly[(R)-3-hydroxyalkanoate] polymerase subunit PhaC: phaC (E2H98_12850), E2H98_14490.

Name of this pathway: Butanoate metabolism - Permianibacter aggregans
KEGG pathway pagr00650
Class: Metabolism > Carbohydrate metabolism
